# Colorectal cancer - Ursus maritimus (polar bear)
KEGG pathway umr05210
Organism: Ursus maritimus (polar bear) (Eukaryotes > Animals > Mammals > Carnivora)
Projected from a reference pathway through KEGG orthologs, so not all of it need apply to this organism.
Class: Human Diseases > Cancer: specific types

## Interactions and regulation (reference wiring, genes placed by orthology)
Key: -> activation, -| inhibition, => induced expression, =| repressed expression, --- binding, -+- dissociation, ..> indirect effect, -/- lost interaction, ... state change.
GSK3B -/- CTNNB1
CTNNB1 -> TCF7 group (TCF7, TCF7L1, TCF7L2, LEF1)
TCF7 group => BIRC5; MYC; CCND1
KRAS -> PIK3CD group (PIK3CD, PIK3CA, PIK3CB, PIK3R1, PIK3R3, PIK3R2); BRAF/RAF1/ARAF; RALGDS
PIK3CD group -> AKT2/AKT3/AKT1
AKT2/AKT3/AKT1 phosphorylates GSK3B, BAD and CASP9
BRAF/RAF1/ARAF phosphorylates MAP2K1/MAP2K2
MAP2K1/MAP2K2 phosphorylates MAPK3/MAPK1
MAPK3/MAPK1 phosphorylates JUN, FOS and MYC
MYC => CCND1
FOS => CCND1
JUN => CCND1
RALGDS -> RALA/RALB
RALA/RALB -> RAC1 group (RAC1, RAC2, RAC3, RHOA)
RAC1 group -> MAPK8/MAPK10/MAPK9
the complex of TGFBR1 + TGFBR2 -/- SMAD2/SMAD3
SMAD2/SMAD3 --- SMAD4
CASP3 -> DCC
DCC -/- the complex of CASP9 + APPL1
the complex of CASP9 + APPL1 -/- CASP3
BAX -| BCL2
EGF -> EGFR
EGFR -> GRB2
EGFR -> PIK3CD group (indirect effect)
GRB2 -> SOS2/SOS1
SOS2/SOS1 -> HRAS group (HRAS, KRAS, NRAS, 103669173 [HRAS])
HRAS group -> BRAF/RAF1/ARAF
BRAF/RAF1/ARAF -> MAP2K1/MAP2K2 (phosphorylation)
MAP2K1/MAP2K2 -> MAPK3/MAPK1 (phosphorylation)
PIK3CD group -> Phosphatidylinositol-3,4,5-trisphosphate
Phosphatidylinositol-3,4,5-trisphosphate -> AKT2/AKT3/AKT1
AKT2/AKT3/AKT1 -> MTOR
MTOR -> RPS6KB1/RPS6KB2
PMAIP1 -| BCL2
BCL2L11 -| BCL2
BAD -| BCL2
BBC3 -| BCL2
TP53 -/- CDKN1A; GADD45A group (GADD45A, GADD45B, 103663314 [GADD45], 121100135 [GADD45]); BAX; BAK1; DDB2; POLK
TGFA -> EGFR
EREG -> EGFR
AREG -> EGFR

## Genes
PIK3CD (103666874): phosphatidylinositol 4,5-bisphosphate 3-kinase catalytic subunit delta isoform [K00922; EC 2.7.1.153]
PIK3CA (103676125): phosphatidylinositol 4,5-bisphosphate 3-kinase catalytic subunit alpha isoform [K00922; EC 2.7.1.153]
PIK3CB (103678592): phosphatidylinositol 4,5-bisphosphate 3-kinase catalytic subunit beta isoform isoform X1 [K00922; EC 2.7.1.153]
APC (103675797): adenomatous polyposis coli protein isoform X1 [K02085]
APC2 (103681784): adenomatous polyposis coli protein 2 isoform X1 [K02085]
CTNNB1 (103680384): catenin beta-1 [K02105]
AXIN1 (103668450): axin-1 isoform X2 [K02157]
BAD (103679423): bcl2-associated agonist of cell death [K02158]
BAX (103657107): apoptosis regulator BAX isoform X1 [K02159]
BCL2 (103676164): apoptosis regulator Bcl-2 isoform X1 [K02161]
CASP3 (103680991): caspase-3 isoform X1 [K02187; EC 3.4.22.56]
TCF7 (103663815): transcription factor 7 isoform X1 [K02620]
PIK3R1 (103663617): phosphatidylinositol 3-kinase regulatory subunit alpha isoform X3 [K02649]
PIK3R3 (103670766): phosphatidylinositol 3-kinase regulatory subunit gamma [K02649]
PIK3R2 (103675162): phosphatidylinositol 3-kinase regulatory subunit beta [K02649]
103669173: LOW QUALITY PROTEIN: GTPase HRas-like [K02833]
HRAS (103671035): GTPase HRas isoform X3 [K02833]
GSK3B (103678785): glycogen synthase kinase-3 beta isoform X2 [K03083; EC 2.7.11.26]
SOS2 (103665409): son of sevenless homolog 2 isoform X1 [K03099]
SOS1 (103671891): son of sevenless homolog 1 isoform X1 [K03099]
POLK (103663562): DNA polymerase kappa [K03511; EC 2.7.7.7]
EGF (103661742): pro-epidermal growth factor isoform X2 [K04357]
EGFR (103674660): epidermal growth factor receptor [K04361; EC 2.7.10.1]
GRB2 (103665736): growth factor receptor-bound protein 2 [K04364]
BRAF (103669103): serine/threonine-protein kinase B-raf isoform X1 [K04365; EC 2.7.11.1]
RAF1 (103669540): RAF proto-oncogene serine/threonine-protein kinase isoform X1 [K04366; EC 2.7.11.1]
MAP2K1 (103679064): dual specificity mitogen-activated protein kinase kinase 1 [K04368; EC 2.7.12.2]
MAP2K2 (103681834): dual specificity mitogen-activated protein kinase kinase 2 [K04369; EC 2.7.12.2]
MAPK3 (103657827): mitogen-activated protein kinase 3 isoform X1 [K04371; EC 2.7.11.24]
MAPK1 (103669286): mitogen-activated protein kinase 1 [K04371; EC 2.7.11.24]
MYC (103661697): myc proto-oncogene protein isoform X1 [K04377]
FOS (103671011): proto-oncogene c-Fos [K04379]
AXIN2 (103665908): axin-2 isoform X1 [K04385]
TGFBR2 (103682015): TGF-beta receptor type-2 [K04388; EC 2.7.11.30]
RAC1 (103670095): ras-related C3 botulinum toxin substrate 1 [K04392]
CASP9 (103666628): caspase-9 isoform X2 [K04399; EC 3.4.22.62]
GADD45A (103663135): growth arrest and DNA damage-inducible protein GADD45 alpha isoform X1 [K04402]
103663314: growth arrest and DNA-damage-inducible protein [K04402]
GADD45B (103681651): growth arrest and DNA damage-inducible protein GADD45 beta [K04402]
121100135: growth arrest and DNA-damage-inducible protein [K04402]
MAPK8 (103667893): mitogen-activated protein kinase 8 isoform X1 [K04440; EC 2.7.11.24]
MAPK10 (103676947): mitogen-activated protein kinase 10 isoform X1 [K04440; EC 2.7.11.24]
MAPK9 (103679990): mitogen-activated protein kinase 9 isoform X1 [K04440; EC 2.7.11.24]
JUN (103670861): transcription factor AP-1 [K04448]
TP53 (103660368): cellular tumor antigen p53 isoform X1 [K04451]
AKT2 (103661038): RAC-beta serine/threonine-protein kinase isoform X1 [K04456; EC 2.7.11.1]
AKT3 (103666688): RAC-gamma serine/threonine-protein kinase isoform X1 [K04456; EC 2.7.11.1]
AKT1 (103676878): RAC-alpha serine/threonine-protein kinase [K04456; EC 2.7.11.1]
TCF7L1 (103671448): transcription factor 7-like 1 isoform X1 [K04490]
TCF7L2 (103657263): transcription factor 7-like 2 isoform X1 [K04491]
LEF1 (103661728): lymphoid enhancer-binding factor 1 isoform X1 [K04492]
SMAD2 (103663939): mothers against decapentaplegic homolog 2 isoform X1 [K04500]
SMAD4 (103664305): mothers against decapentaplegic homolog 4 [K04501]
CCND1 (103671139): G1/S-specific cyclin-D1 [K04503]
RHOA (103674825): transforming protein RhoA [K04513]
TGFBR1 (103678627): TGF-beta receptor type-1 isoform X1 [K04674; EC 2.7.11.30]
RPS6KB1 (103667329): ribosomal protein S6 kinase beta-1 isoform X1 [K04688; EC 2.7.11.1]
RPS6KB2 (103679516): ribosomal protein S6 kinase beta-2 isoform X1 [K04688; EC 2.7.11.1]
CDKN1A (103665536): cyclin-dependent kinase inhibitor 1 isoform X1 [K06625]
DCC (103665235): deleted in colorectal carcinoma [K06765]
MTOR (103666660): serine/threonine-protein kinase mTOR [K07203; EC 2.7.11.1]
KRAS (103665244): GTPase KRas isoform X1 [K07827]
NRAS (103669422): GTPase NRas [K07828]
RALA (103674594): ras-related protein Ral-A [K07834]
RALB (103658585): ras-related protein Ral-B [K07835]
RAC2 (103676407): ras-related C3 botulinum toxin substrate 2 isoform X1 [K07860]
RAC3 (103666008): ras-related C3 botulinum toxin substrate 3 isoform X1 [K07861]
BIRC5 (103665963): baculoviral IAP repeat-containing protein 5 isoform X1 [K08731]
RALGDS (103670397): ral guanine nucleotide dissociation stimulator isoform X1 [K08732]
APPL1 (103675060): DCC-interacting protein 13-alpha [K08733]
MLH1 (103680847): DNA mismatch repair protein MLH1 [K08734]
MSH2 (103671767): DNA mismatch repair protein MSH2 [K08735]
MSH3 (103681472): DNA mismatch repair protein MSH3 [K08736]
MSH6 (103671242): DNA mismatch repair protein MSH6 [K08737]
103658902: cytochrome c [K08738]
103662923: cytochrome c [K08738]
121104237: cytochrome c [K08738]
TGFA (103671814): protransforming growth factor alpha isoform X1 [K08774]
ARAF (103664348): serine/threonine-protein kinase A-Raf [K08845; EC 2.7.11.1]
AREG (103665316): amphiregulin [K09782]
EREG (103665393): proepiregulin [K09784]
PMAIP1 (103676254): phorbol-12-myristate-13-acetate-induced protein 1 [K10131]
BBC3 (103657211): bcl-2-binding component 3 [K10132]
DDB2 (103672315): DNA damage-binding protein 2 isoform X1 [K10140]
TGFB1 (103677394): transforming growth factor beta-1 proprotein isoform X1 [K13375]
TGFB2 (103658194): transforming growth factor beta-2 proprotein isoform X1 [K13376]
TGFB3 (103670922): transforming growth factor beta-3 proprotein [K13377]
BAK1 (103665481): bcl-2 homologous antagonist/killer [K14021]
BCL2L11 (103671504): bcl-2-like protein 11 isoform X8 [K16341]
SMAD3 (103679154): mothers against decapentaplegic homolog 3 [K23605]
